UDP-N-acetyl-alpha-D-glucosamine biosynthesis in Salimicrobium flavidum

Class: Nucleotide-sugar biosynthesis. Proteins placed by automatic annotation (unreviewed entries).

Sub-pathway: UDP-N-acetyl-alpha-D-glucosamine from N-acetyl-alpha-D-glucosamine 1-phosphate
Step 1 of 1: UDP-N-acetylglucosamine diphosphorylase (EC 2.7.7.23); glucosamine-1-phosphate N-acetyltransferase (EC 2.3.1.157). Genes: glmU (SAMN05421687_11322, A0A1N7KKQ4)
  N-acetyl-alpha-D-glucosamine 1-phosphate + UTP + H(+) = UDP-N-acetyl-alpha-D-glucosamine + diphosphate [RHEA:13509]
  alpha-D-glucosamine 1-phosphate + acetyl-CoA = N-acetyl-alpha-D-glucosamine 1-phosphate + CoA + H(+) [RHEA:13725]
